Pathway: D-Amino acid metabolism - Thauera sinica
KEGG pathway thk00470
Organism: Thauera sinica (Prokaryotes > Bacteria > Betaproteobacteria > Thauera)
Projected from a reference pathway through KEGG orthologs, so not all of it need apply to this organism.
Class: Metabolism > Metabolism of other amino acids

Reactions:
* D-Ornithine <=> 5-Amino-2-oxopentanoic acid. D-Ornithine + 2-Oxo acid <=> 5-Amino-2-oxopentanoic acid + D-Amino acid (R02459, EC 2.6.1.21). Catalysed by D-alanine transaminase: CCZ27_21260.
* D-Arginine <=> 5-Guanidino-2-oxopentanoate. D-Arginine + 2-Oxo acid <=> 5-Guanidino-2-oxopentanoate + D-Amino acid (R02924, EC 2.6.1.21). Catalysed by D-alanine transaminase: CCZ27_21260.
* L-Arginine <=> D-Arginine (R00567, EC 5.1.1.10). Catalysed by amino-acid racemase: CCZ27_03930.
* L-Alanine <=> D-Alanine (R00401, EC 5.1.1.1). Catalysed by alanine racemase: alr (CCZ27_18990).
* D-Alanine <=> Pyruvate. D-Alanine + 2-Oxoglutarate <=> Pyruvate + D-Glutamate (R01148, EC 2.6.1.21). Catalysed by D-alanine transaminase: CCZ27_21260.
* D-Alanine => D-Alanyl-D-alanine. ATP + 2 D-Alanine <=> ADP + Orthophosphate + D-Alanyl-D-alanine (R01150, EC 6.3.2.4). Catalysed by D-alanine-D-alanine ligase: CCZ27_01990.
* D-Alanine <=> Pyruvate. D-Amino acid + Pyruvate <=> 2-Oxo acid + D-Alanine (R01344, EC 2.6.1.21). Catalysed by D-alanine transaminase: CCZ27_21260.
* L-Glutamine <=> D-Glutamine (R00579, EC 5.1.1.10). Catalysed by amino-acid racemase: CCZ27_03930.
* D-Glutamine => D-Glutamate. D-Glutamine + H2O <=> D-Glutamate + Ammonia (R01579, EC 3.5.1.38). Catalysed by glutamin-(asparagin-)ase: CCZ27_16325.
* D-Glutamate => UDP-N-acetylmuramoyl-L-alanyl-D-glutamate. ATP + UDP-N-acetylmuramoyl-L-alanine + D-Glutamate <=> ADP + Orthophosphate + UDP-N-acetylmuramoyl-L-alanyl-D-glutamate (R02783, EC 6.3.2.9). Catalysed by UDP-N-acetylmuramoylalanine--D-glutamate ligase: murD (CCZ27_01970).
* L-Glutamate <=> D-Glutamate (R00260, EC 5.1.1.3). Catalysed by glutamate racemase: CCZ27_13130.
* L-Serine <=> D-Serine (R00589, EC 5.1.1.10). Catalysed by amino-acid racemase: CCZ27_03930.
* L-Ornithine <=> D-Ornithine (R00672, EC 5.1.1.10). Catalysed by amino-acid racemase: CCZ27_03930.
* D-Phenylalanine => Phenylpyruvate. D-Phenylalanine + H2O + Quinone <=> Phenylpyruvate + Ammonia + Hydroquinone (R01374, EC 1.4.5.1). Catalysed by D-amino-acid dehydrogenase: CCZ27_02410.
* D-Phenylalanine <=> Phenylpyruvate. D-Phenylalanine + 2-Oxoglutarate <=> Phenylpyruvate + D-Glutamate (R01582, EC 2.6.1.21). Catalysed by D-alanine transaminase: CCZ27_21260.
* L-Cysteine <=> D-Cysteine (R00903, EC 5.1.1.10). Catalysed by amino-acid racemase: CCZ27_03930.
* LL-2,6-Diaminoheptanedioate <=> meso-2,6-Diaminoheptanedioate (R02735, EC 5.1.1.7). Catalysed by diaminopimelate epimerase: CCZ27_21790.
* meso-2,6-Diaminoheptanedioate => L-Lysine. meso-2,6-Diaminoheptanedioate <=> L-Lysine + CO2 (R00451, EC 4.1.1.20). Catalysed by diaminopimelate decarboxylase: CCZ27_14025, lysA (CCZ27_16145).
* L-Lysine <=> D-Lysine (R00460, EC 5.1.1.10). Catalysed by amino-acid racemase: CCZ27_03930.
* D-Lysine => 6-Amino-2-oxohexanoate. D-Lysine + 2-Oxo acid <=> 6-Amino-2-oxohexanoate + D-Amino acid (R02851, EC 2.6.1.21). Catalysed by D-alanine transaminase: CCZ27_21260.
